Purine catabolism in Eggerthella lenta 22C
Subsystem of AGORA2 Eggerthella lenta 22C, a genome-scale metabolic model of Eggerthella lenta 22C, version 2.01. It holds 12 reactions and 22 genes.

reaction | equation | compartment | EC | gene rule | PMID
5AIZCDC: 5aizc decarboxylase | 5-amino-1-(5-phospho-D-ribosyl)imidazole-4-carboxylate + H+ => 5-amino-1-(5-phospho-D-ribosyl)imidazole + CO2 | cytosol | 4.1.1.21 | ((Eggerthella_lenta_22C.CDS.2495 or Eggerthella_lenta_22C.CDS.2495_CDS) and unknown gene) or (Eggerthella_lenta_22C.CDS.2495 or Eggerthella_lenta_22C.CDS.2495_CDS) | -
5HISAH: 5-Hydroxyisourate amidohydrolase | 5-Hydroxyisourate + H2O <=> 5-Hydroxy-2-oxo-4-ureido-2,5-dihydro-1H-imidazole-5-carboxylate + H+ | cytosol | - | Eggerthella_lenta_22C.CDS.429 or Eggerthella_lenta_22C.CDS.429_CDS | -
ADNUC: adenosine hydrolase | Adenosine + H2O => Adenine + D-ribose | cytosol | 3.2.2.8 | Eggerthella_lenta_22C.CDS.858 or Eggerthella_lenta_22C.CDS.1326_CDS or Eggerthella_lenta_22C.CDS.1326 or Eggerthella_lenta_22C.CDS.858_CDS or Eggerthella_lenta_22C.CDS.1908 or Eggerthella_lenta_22C.CDS.1908_CDS | -
PUNP2: Purine-Nucleoside Phosphorylase (Deoxyadenosine) | 2-deoxyadenosine + phosphate <=> 2-Deoxy-D-ribose 1-phosphate + Adenine | cytosol | 2.4.2.1 | Eggerthella_lenta_22C.CDS.2781_CDS or Eggerthella_lenta_22C.CDS.2781 | -
PUNP4: Purine-Nucleoside Phosphorylase (Deoxyguanosine) | Deoxyguanosine + phosphate <=> 2-Deoxy-D-ribose 1-phosphate + Guanine | cytosol | 2.4.2.1, 2.4.2.4 | Eggerthella_lenta_22C.CDS.2781 or Eggerthella_lenta_22C.CDS.2781_CDS | -
PUNP6: Purine-Nucleoside Phosphorylase (Deoxyinosine) | Deoxyinosine + phosphate <=> 2-Deoxy-D-ribose 1-phosphate + Hypoxanthine | cytosol | 2.4.2.1, 2.4.2.4 | Eggerthella_lenta_22C.CDS.2781 or Eggerthella_lenta_22C.CDS.2781_CDS | -
PUNP5: Purine-Nucleoside Phosphorylase (Inosine) | Inosine + phosphate <=> Hypoxanthine + alpha-D-Ribose 1-phosphate | cytosol | 2.4.2.1, 2.4.2.15 | Eggerthella_lenta_22C.CDS.2781_CDS or Eggerthella_lenta_22C.CDS.2781 | -
PUNP3: Purine-Nucleoside Phosphorylase (Guanosine) | Guanosine + phosphate <=> Guanine + alpha-D-Ribose 1-phosphate | cytosol | 2.4.2.1, 2.4.2.15 | Eggerthella_lenta_22C.CDS.2781_CDS or Eggerthella_lenta_22C.CDS.2781 | -
NTD11: 5-Nucleotidase (IMP) | H2O + IMP => Inosine + phosphate | cytosol | 3.1.3.5, 3.1.3.99 | Eggerthella_lenta_22C.CDS.2285_CDS or Eggerthella_lenta_22C.CDS.2285 | -
UICH: 5-Ureido-4-imidazole carboxylate hydrolase | 5-Ureido-4-imidazole carboxylate + H2O + 2 H+ <=> 4-Amino-5-imidazolecarboxylic acid + CO2 + Ammonium | cytosol | - | Eggerthella_lenta_22C.CDS.9_CDS or Eggerthella_lenta_22C.CDS.19 or Eggerthella_lenta_22C.CDS.19_CDS or Eggerthella_lenta_22C.CDS.9 | -
URDGLYAH: Ureidoglycine aminohydrolase | H2O + Ureidoglycine <=> Ammonium + (-)-Ureidoglycolate | cytosol | 3.5.3.26 | Eggerthella_lenta_22C.CDS.19_CDS or Eggerthella_lenta_22C.CDS.9 or Eggerthella_lenta_22C.CDS.9_CDS or Eggerthella_lenta_22C.CDS.19 | -
XPPT: xanthine phosphoribosyltransferase | 5-Phospho-alpha-D-ribose 1-diphosphate + Xanthine => Diphosphate + Xanthosine 5-phosphate | cytosol | 2.4.2.22, 2.4.2.8 | (Eggerthella_lenta_22C.CDS.2410 or Eggerthella_lenta_22C.CDS.2410_CDS) or (Eggerthella_lenta_22C.CDS.2619 or Eggerthella_lenta_22C.CDS.2619_CDS) | -

Genes: Eggerthella_lenta_22C.CDS.2495, Eggerthella_lenta_22C.CDS.2495_CDS, Eggerthella_lenta_22C.CDS.429, Eggerthella_lenta_22C.CDS.429_CDS, Eggerthella_lenta_22C.CDS.858, Eggerthella_lenta_22C.CDS.1326_CDS, Eggerthella_lenta_22C.CDS.1326, Eggerthella_lenta_22C.CDS.858_CDS, Eggerthella_lenta_22C.CDS.1908, Eggerthella_lenta_22C.CDS.1908_CDS, Eggerthella_lenta_22C.CDS.2285_CDS, Eggerthella_lenta_22C.CDS.2285, Eggerthella_lenta_22C.CDS.2781_CDS, Eggerthella_lenta_22C.CDS.2781, Eggerthella_lenta_22C.CDS.9_CDS, Eggerthella_lenta_22C.CDS.19, Eggerthella_lenta_22C.CDS.19_CDS, Eggerthella_lenta_22C.CDS.9, Eggerthella_lenta_22C.CDS.2410, Eggerthella_lenta_22C.CDS.2410_CDS, Eggerthella_lenta_22C.CDS.2619, Eggerthella_lenta_22C.CDS.2619_CDS